# One carbon pool by folate - Lacticaseibacillus casei 12A
KEGG pathway lcx00670
Organism: Lacticaseibacillus casei 12A (Prokaryotes > Bacteria > Bacilli > Lacticaseibacillus)
The steps and any description are KEGG's general ones. This genome's genes are matched to them by orthology.
Class: Metabolism > Metabolism of cofactors and vitamins

C1-unit interconversion, prokaryotes (module M00140, complete in this genome):
1) Tetrahydrofolate <=> 5,10-Methylenetetrahydrofolate. 5,10-Methylenetetrahydrofolate + Glycine + H2O <=> Tetrahydrofolate + L-Serine (R00945, EC 2.1.2.1). Catalysed by glycine hydroxymethyltransferase: LCA12A_1374.
2) 5,10-Methylenetetrahydrofolate <=> 5,10-Methenyltetrahydrofolate. 5,10-Methylenetetrahydrofolate + NADP+ <=> 5,10-Methenyltetrahydrofolate + NADPH (R01220, EC 1.5.1.5). Catalysed by methylenetetrahydrofolate dehydrogenase (NADP+) / methenyltetrahydrofolate cyclohydrolase: LCA12A_1243.
3) 5,10-Methenyltetrahydrofolate <=> 10-Formyltetrahydrofolate. 5,10-Methenyltetrahydrofolate + H2O <=> 10-Formyltetrahydrofolate + H+ (R01655, EC 3.5.4.9). Catalysed by methylenetetrahydrofolate dehydrogenase (NADP+) / methenyltetrahydrofolate cyclohydrolase: LCA12A_1243.
4) 10-Formyltetrahydrofolate <=> Tetrahydrofolate. Tetrahydrofolate + Formate + ATP <=> ADP + Orthophosphate + 10-Formyltetrahydrofolate (R00943, EC 6.3.4.3). Catalysed by formate--tetrahydrofolate ligase: LCA12A_1654.

Further reactions:
  5,10-Methylenetetrahydrofolate <=> Dihydrofolate. dUMP + 5,10-Methylenetetrahydrofolate <=> Dihydrofolate + dTMP (R02101, EC 2.1.1.45). Catalysed by thymidylate synthase: LCA12A_1577.
  Dihydrofolate <=> Tetrahydrofolate. Tetrahydrofolate + NAD+ <=> Dihydrofolate + NADH + H+ (R00936, EC 1.5.1.3). Catalysed by dihydrofolate reductase: LCA12A_1578.
  Dihydrofolate <=> Tetrahydrofolate. Tetrahydrofolate + NADP+ <=> Dihydrofolate + NADPH + H+ (R00939, EC 1.5.1.3). Catalysed by dihydrofolate reductase: LCA12A_1578.
  5,10-Methylenetetrahydrofolate => 5-Methyltetrahydrofolate. 5-Methyltetrahydrofolate + NAD+ <=> 5,10-Methylenetetrahydrofolate + NADH + H+ (R07168, EC 1.5.1.54). Catalysed by methylenetetrahydrofolate reductase (NADH): LCA12A_2621.
  Folinic acid => 5,10-Methenyltetrahydrofolate. ATP + Folinic acid + H+ <=> ADP + Orthophosphate + 5,10-Methenyltetrahydrofolate (R02301, EC 6.3.3.2). Catalysed by 5-formyltetrahydrofolate cyclo-ligase: LCA12A_1761.
  5,10-Methenyltetrahydrofolate => Tetrahydrofolate. 5'-Phosphoribosylglycinamide + 5,10-Methenyltetrahydrofolate + H2O <=> 5'-Phosphoribosyl-N-formylglycinamide + Tetrahydrofolate (R04326, EC 2.1.2.2). Catalysed by phosphoribosylglycinamide formyltransferase 1: LCA12A_0080.
  10-Formyltetrahydrofolate => Tetrahydrofolate. L-Methionyl-tRNA + 10-Formyltetrahydrofolate <=> Tetrahydrofolate + N-Formylmethionyl-tRNA (R03940, EC 2.1.2.9). Catalysed by methionyl-tRNA formyltransferase: LCA12A_1257.
  10-Formyltetrahydrofolate <=> Tetrahydrofolate. 10-Formyltetrahydrofolate + 5'-Phosphoribosylglycinamide <=> Tetrahydrofolate + 5'-Phosphoribosyl-N-formylglycinamide (R04325, EC 2.1.2.2). Catalysed by phosphoribosylglycinamide formyltransferase 1: LCA12A_0080.
  10-Formyltetrahydrofolate <=> Tetrahydrofolate. 10-Formyltetrahydrofolate + 1-(5'-Phosphoribosyl)-5-amino-4-imidazolecarboxamide <=> Tetrahydrofolate + 1-(5'-Phosphoribosyl)-5-formamido-4-imidazolecarboxamide (R04560, EC 2.1.2.3). Catalysed by phosphoribosylaminoimidazolecarboxamide formyltransferase / IMP cyclohydrolase: LCA12A_0079.
  Folate => Tetrahydrofolate. Tetrahydrofolate + 2 NAD+ <=> Folate + 2 NADH + 2 H+ (R00937, EC 1.5.1.3). Catalysed by dihydrofolate reductase: LCA12A_1578.
  Folate => Tetrahydrofolate. Tetrahydrofolate + 2 NADP+ <=> Folate + 2 NADPH + 2 H+ (R00940, EC 1.5.1.3). Catalysed by dihydrofolate reductase: LCA12A_1578.
  Folate <=> Dihydrofolate. Dihydrofolate + NAD+ <=> Folate + NADH + H+ (R02235, EC 1.5.1.3). Catalysed by dihydrofolate reductase: LCA12A_1578.
  Folate <=> Dihydrofolate. Dihydrofolate + NADP+ <=> Folate + NADPH + H+ (R02236, EC 1.5.1.3). Catalysed by dihydrofolate reductase: LCA12A_1578.

Modules complete in this genome:
  C1-unit interconversion, prokaryotes (M00140)
